A KEGG organism pathway
Organism: Limnospira indica (Prokaryotes > Bacteria > Cyanobacteriota > Limnospira)
The steps and any description are KEGG's general ones. This genome's genes are matched to them by orthology.
Only part of this genome's gene assignments is listed here.

Reaction sequence 1 (genes listed for only part of it)
(1) D-Glucose 1-phosphate => ADP-glucose. Reaction R00948.
(2) ADP-glucose => Amylose. ADP-glucose + Amylose <=> ADP + Amylose (R02421, EC 2.4.1.21). Catalysed by starch synthase: glgA (H2674_19780), glgA (H2674_26645).
(3) Amylose <=> Starch (R02110, EC 2.4.1.18). Catalysed by 1,4-alpha-glucan branching enzyme: glgB (H2674_25970).
(4) Starch => Maltodextrin. Starch + n H2O <=> (n+1) Maltodextrin (R11261, EC 3.2.1.68). Catalysed by isoamylase: glgX (H2674_27180), glgX (H2674_27685).
(5) Maltodextrin <=> 1-alpha-D-[(1->4)-alpha-D-Glucosyl](n-1)-alpha-D-glucopyranoside (R01824, EC 5.4.99.15). Catalysed by (1->4)-alpha-D-glucan 1-alpha-D-glucosylmutase: treY (H2674_27500).
(6) 1-alpha-D-[(1->4)-alpha-D-Glucosyl](n-1)-alpha-D-glucopyranoside => alpha,alpha-Trehalose. 1-alpha-D-[(1->4)-alpha-D-Glucosyl](n-1)-alpha-D-glucopyranoside + H2O <=> alpha,alpha-Trehalose + Maltodextrin (R11256, EC 3.2.1.141). Catalysed by maltooligosyltrehalose trehalohydrolase: treZ (H2674_27505).

Reaction sequence 2
(1) Starch => D-Glucose 1-phosphate. Starch + Orthophosphate <=> Amylose + D-Glucose 1-phosphate (R02111, EC 2.4.1.1). Catalysed by glycogen phosphorylase: H2674_10005; 4-alpha-glucanotransferase: malQ (H2674_23580), malQ (H2674_26225).
(2) D-Glucose 1-phosphate <=> D-Glucose 6-phosphate (R08639, EC 5.4.2.2). Catalysed by phosphoglucomutase: pgm (H2674_11990).

Further reactions
D-Glucose 1-phosphate => CDP-glucose. CTP + D-Glucose 1-phosphate <=> Diphosphate + CDP-glucose (R00956, EC 2.7.7.33). Catalysed by glucose-1-phosphate cytidylyltransferase: rfbF (H2674_15320).
Starch <=> Dextrin + Maltose (R02112, EC 3.2.1.1). Catalysed by maltose alpha-D-glucosyltransferase / alpha-amylase: treS (H2674_19145).
Maltose <=> alpha,alpha-Trehalose (R01557, EC 5.4.99.16). Catalysed by maltose alpha-D-glucosyltransferase / alpha-amylase: treS.
Maltose => D-Glucose + Amylose. Amylose + n D-Glucose <=> n Maltose (R05196, EC 2.4.1.25). Catalysed by 4-alpha-glucanotransferase: malQ.
Maltodextrin => Maltose. Maltodextrin + H2O <=> Maltose (R11262, EC 3.2.1.1). Catalysed by maltose alpha-D-glucosyltransferase / alpha-amylase: treS.

This pathway is Starch and sucrose metabolism - Limnospira indica.
KEGG pathway lix00500
Class: Metabolism > Carbohydrate metabolism

Modules complete in this genome
Trehalose biosynthesis, D-glucose-1P => trehalose (M00565)
Glycogen biosynthesis, glucose-1P => glycogen/starch (M00854)
